Betalain biosynthesis in Candida albicans (strain SC5314 / ATCC MYA-2876)
Subsystem of Path2Models BMID000000142047, a genome-scale metabolic model of Candida albicans (strain SC5314 / ATCC MYA-2876). It holds 1 reaction and 1 gene.
The model assigns no subsystems; reactions are grouped by the KEGG pathway of their KEGG reaction, so a group may be only a fragment of its pathway. Arrows are two-way because the pipeline did not curate directions.

- H(+) + S-adenosyl-L-homocysteine + 3-methoxytyramine <=> S-adenosyl-L-methionine + dopamine in the intracellular. S-Adenosyl-L-methionine:catechol O-methyltransferase (EC 2.1.1.6), encoded by CaO19_7140.